L-isoleucine biosynthesis in Bifidobacterium stellenboschense

Class: Amino-acid biosynthesis. Proteins placed by automatic annotation (unreviewed entries).

Sub-pathway: 2-oxobutanoate from L-threonine
Step 1 of 1: threonine ammonia-lyase (EC 4.3.1.19). Genes: BSTEL_1054 (A0A087E117)
  L-threonine = 2-oxobutanoate + NH4(+) [RHEA:22108]

Sub-pathway: L-isoleucine from 2-oxobutanoate
Step 1 of 4: acetolactate synthase (EC 2.2.1.6). Genes: BSTEL_2151 (A0A087DFH9), BSTEL_2152 (A0A087DFI0)
  2 pyruvate + H(+) = (2S)-2-acetolactate + CO2 [RHEA:25249]
Step 2 of 4: ketol-acid reductoisomerase (NADP(+)) (EC 1.1.1.86); ketol-acid reductoisomerase [NAD(P)(+)] (EC 1.1.1.383). Genes: ilvC (BSTEL_0553, A0A087DJP6), ilvC (BSTEL_0554, A0A087DJP7)
  (2R)-2,3-dihydroxy-3-methylbutanoate + NADP(+) = (2S)-2-acetolactate + NADPH + H(+) [RHEA:22068]
  (2R,3R)-2,3-dihydroxy-3-methylpentanoate + NADP(+) = (S)-2-ethyl-2-hydroxy-3-oxobutanoate + NADPH + H(+) [RHEA:13493]
Step 3 of 4: dihydroxy-acid dehydratase (EC 4.2.1.9). Genes: ilvD (BSTEL_2076, A0A087DG15)
  (2R,3R)-2,3-dihydroxy-3-methylpentanoate = (S)-3-methyl-2-oxopentanoate + H2O [RHEA:27694]
  (2R)-2,3-dihydroxy-3-methylbutanoate = 3-methyl-2-oxobutanoate + H2O [RHEA:24809]
Step 4 of 4: branched-chain-amino-acid transaminase (EC 2.6.1.42). Genes: BSTEL_0943 (A0A087E0B9)
  L-valine + 2-oxoglutarate = 3-methyl-2-oxobutanoate + L-glutamate [RHEA:24813]
  L-isoleucine + 2-oxoglutarate = (S)-3-methyl-2-oxopentanoate + L-glutamate [RHEA:24801]
  L-leucine + 2-oxoglutarate = 4-methyl-2-oxopentanoate + L-glutamate [RHEA:18321]
